Organism: Spirodela polyrhiza
Source: MapMan bin assignment (PLAZA 5.0)

Phosphate signalling (5):
Spipo0G0171700, Spipo11G0061900, Spipo19G0029900, Spipo1G0009300, Spipo27G0003900

Phosphate (6):
Spipo16G0039800, Spipo19G0019900, Spipo3G0088200, Spipo1G0022900, Spipo1G0006000, Spipo16G0039500

Phosphate homeostasis (5):
Spipo11G0041600, Spipo1G0069100, Spipo22G0013400, Spipo26G0029900, Spipo4G0016600

MapMan bin: Nutrient uptake > phosphorus assimilation
Identifier: 25.3
Parent bin: Nutrient uptake
Child terms with annotated genes: Nutrient uptake > phosphorus assimilation > phosphate signalling (5); Nutrient uptake > phosphorus assimilation > phosphate uptake (6); Nutrient uptake > phosphorus assimilation > phosphate homeostasis (5)
